Protein biosynthesis > organelle machinery > translation initiation > methionyl-tRNA formyltransferase
Triticum dicoccoides, MapMan bin assignment (PLAZA 5.0)

Identifier: 17.7.3.1
Parent bin: Protein biosynthesis > organelle machinery > translation initiation

Genes assigned to this bin (2):
- TRIDC3AG039380
- TRIDC3BG044440
